One subsystem of AGORA2 Cardiobacterium hominis 612 ETAR 1001 5485 127101, a genome-scale metabolic model of Cardiobacterium hominis 612 ETAR 1001 5485 127101, version 2.01: 20 reactions and 10 genes.

1. (R)-2,3-Dihydroxy-3-methylpentanoate:NADP+ oxidoreductase, EC 1.1.1.86
   (R)-2,3-Dihydroxy-3-methylpentanoate + NADP+ <-> (R)-3-Hydroxy-3-methyl-2-oxopentanoate + H+ + NADPH  (cytosol)
   Genes: ADB55_RS00160

2. (S)-2-Aceto-2-hydroxybutanoate isomerase, EC 1.1.1.86, 5.4.99.3
   (S)-2-Aceto-2-hydroxybutanoate <-> (R)-3-Hydroxy-3-methyl-2-oxopentanoate  (cytosol)
   Genes: ADB55_RS00160

3. dihydroxy-acid dehydratase (2,3-dihydroxy-3-methylbutanoate), EC 4.2.1.9
   (R)-2,3-Dihydroxy-3-methylbutanoate -> 3-methyl-2-oxobutanoate + H2O  (cytosol)
   Genes: ADB55_RS05650

4. 3-methyl-2-oxobutanoate synthase, EC 2.3.3.13, 4.1.3.12
   3-Carboxy-3-hydroxy-4-methylpentanoate + CoA + H+ <-> 3-methyl-2-oxobutanoate + Acetyl-CoA + H2O  (cytosol)
   Genes: ADB55_RS04145

5. Valine Transaminase, EC 2.6.1.42, 2.6.1.6
   2-Oxoglutarate + L-valine <-> 3-methyl-2-oxobutanoate + L-glutamate  (cytosol)
   Genes: ADB55_RS04570

6. Isoleucine Transaminase, EC 2.6.1.42
   2-Oxoglutarate + L-isoleucine <-> 3-methyl-2-oxopentanoate + L-glutamate  (cytosol)
   Genes: ADB55_RS04570

7. 2-oxoisovalerate dehydrogenase (acylating; 3-methyl-2-oxopentanoate), EC 1.2.1.25
   3-methyl-2-oxopentanoate + CoA + NAD+ -> 2-methylbutanoyl-CoA(4-) + CO2 + NADH  (cytosol)

8. Leucine Transaminase, EC 2.6.1.42, 2.6.1.6, 2.6.1.67
   2-Oxoglutarate + L-leucine <-> 4-methyl-2-oxopentanoate + L-glutamate  (cytosol)
   Genes: ADB55_RS04570

9. 2-oxoisovalerate dehydrogenase (acylating; 4-methyl-2-oxopentaoate), EC 1.2.1.25
   4-methyl-2-oxopentanoate + CoA + NAD+ <-> CO2 + Isovaleryl-CoA + NADH  (cytosol)

10. Dihydroxy-acid dehydratase (2,3-dihydroxy-3-methylpentanoate), EC 4.2.1.9
   (R)-2,3-Dihydroxy-3-methylpentanoate -> 3-methyl-2-oxopentanoate + H2O  (cytosol)
   Genes: ADB55_RS05650

11. 3-isopropylmalate dehydrogenase (EC 1.1.1.85)
   3-Carboxy-2-hydroxy-4-methylpentanoate + NAD+ <-> 3-Carboxy-4-methyl-2-oxopentanoate + H+ + NADH  (cytosol)
   Genes: ADB55_RS05985

12. 3-isopropylmalate dehydratase, EC 4.2.1.33
   3-Carboxy-2-hydroxy-4-methylpentanoate <-> 2-Isopropylmaleate + H2O  (cytosol)
   Genes: ADB55_RS05990 or ADB55_RS05995 or (ADB55_RS05995 and ADB55_RS05990)

13. 2-isopropylmalate hydratase, EC 4.2.1.33
   2-Isopropylmaleate + H2O <-> 3-Carboxy-3-hydroxy-4-methylpentanoate  (cytosol)
   Genes: ADB55_RS05990 or ADB55_RS05995 or (ADB55_RS05995 and ADB55_RS05990)

14. ketol-acid reductoisomerase (2,3-dihydroxy-3-methylbutanoate), EC 1.1.1.86
   (R)-2,3-Dihydroxy-3-methylbutanoate + NADP+ <-> (S)-2-Acetolactate + H+ + NADPH  (cytosol)
   Genes: ADB55_RS00160

15. 2-Acetolactate pyruvate-lyase (carboxylating), EC 2.2.1.6
   (S)-2-Acetolactate + Thiamine diphosphate <-> Hydroxy ethyl Thiamin diphosphate + Pyruvate  (cytosol)
   Genes: ADB55_RS00150 and ADB55_RS00145

16. (S)-2-Aceto-2-hydroxybutanoate pyruvate-lyase (carboxylating), EC 2.2.1.6
   2-Oxobutanoate + Hydroxy ethyl Thiamin diphosphate <-> (S)-2-Aceto-2-hydroxybutanoate + Thiamine diphosphate  (cytosol)
   Genes: ADB55_RS00145 and ADB55_RS00150

17. pyruvatethiamin diphosphate acetaldehydetransferase, EC 2.2.1.6
   H+ + Pyruvate + Thiamine diphosphate -> CO2 + Hydroxy ethyl Thiamin diphosphate  (cytosol)
   Genes: (ADB55_RS00150 and ADB55_RS00145) or ADB55_RS11325

18. Lipoamide synthase, EC 1.2.4.1
   S-Acetyldihydrolipoamide + Thiamine diphosphate -> Hydroxy ethyl Thiamin diphosphate + lipoamide  (cytosol)
   Genes: ADB55_RS11325

19. (S)-2-Acetolactate isomerase, EC 5.4.99.3, 1.1.1.86
   (S)-2-Acetolactate <-> 2-Oxo-3-hydroxyisovalerate  (cytosol)
   Genes: ADB55_RS00160

20. ketol-acid reductoisomerase (2,3-dihydroxy-3-methylbutanoate), EC 1.1.1.86
   (R)-2,3-Dihydroxy-3-methylbutanoate + NADP+ <-> 2-Oxo-3-hydroxyisovalerate + H+ + NADPH  (cytosol)
   Genes: ADB55_RS00160

Genes: ADB55_RS00160, ADB55_RS04145, ADB55_RS00145, ADB55_RS00150, ADB55_RS11325, ADB55_RS05650, ADB55_RS04570, ADB55_RS05985, ADB55_RS05990, ADB55_RS05995

Subsystem: Valine, leucine, and isoleucine metabolism